Organism: Homo sapiens

Components:
- P3H1 (Prolyl 3-hydroxylase 1, UniProt Q32P28)
- FAM163A (Protein FAM163A, UniProt Q96GL9)
- TOR4A (Torsin-4A, UniProt Q9NXH8)

hu.MAP: huMAP3_06258.1
Evidence: machine learning method evidence used in automatic assertion (ECO:0008004)

Complex: Predicted complex FAM163A-P3H1-TOR4A
Complex Portal accession: CPX-16528